Cagra.4909s0021 targets
Capsella grandiflora, PlantRegMap

Method: promoter motif matches that lie in conserved elements or pass the FunTFBS conservation filter

Targets with a functional binding site (FunTFBS) (14):
Cagra.0026s0027, Cagra.0026s0028, Cagra.0062s0039, Cagra.0133s0119, Cagra.0259s0013, Cagra.0259s0014, Cagra.0686s0006, Cagra.0779s0014, Cagra.0812s0001, Cagra.0925s0039, Cagra.19940s0002, Cagra.2098s0009, Cagra.2471s0057, Cagra.4003s0028

Targets with a motif in a conserved element (115):
Cagra.0007s0072, Cagra.0007s0073, Cagra.0050s0082, Cagra.0056s0002, Cagra.0062s0027, Cagra.0062s0034, Cagra.0077s0004, Cagra.0084s0070, Cagra.0086s0039, Cagra.0096s0066, Cagra.0110s0012, Cagra.0114s0039, Cagra.0134s0009, Cagra.0179s0038, Cagra.0193s0001, Cagra.0202s0047, Cagra.0228s0026, Cagra.0248s0123, Cagra.0268s0021, Cagra.0268s0022, Cagra.0277s0004, Cagra.0352s0020, Cagra.0493s0010, Cagra.0495s0065, Cagra.0562s0039,
Cagra.0578s0082, Cagra.0605s0079, Cagra.0613s0011, Cagra.0650s0003, Cagra.0799s0039, Cagra.0834s0040, Cagra.0844s0009, Cagra.0844s0031, Cagra.0876s0034, Cagra.0891s0064, Cagra.0909s0023, Cagra.0925s0041, Cagra.0946s0024, Cagra.0946s0039, Cagra.0964s0007, Cagra.1033s0006, Cagra.1036s0045, Cagra.10427s0006, Cagra.1062s0014, Cagra.11220s0006, Cagra.1150s0033, Cagra.12206s0012, Cagra.1225s0074, Cagra.1226s0072, Cagra.1226s0094,
Cagra.1360s0006, Cagra.1398s0043, Cagra.1415s0008, Cagra.1427s0010, Cagra.1504s0053, Cagra.1504s0054, Cagra.1535s0007, Cagra.1569s0002, Cagra.1632s0018, Cagra.1642s0086, Cagra.1671s0409, Cagra.1695s0031, Cagra.1744s0020, Cagra.1757s0015, Cagra.1917s0014, Cagra.1945s0008, Cagra.1968s0049, Cagra.2097s0015, Cagra.20992s0001, Cagra.2104s0032, Cagra.2235s0025, Cagra.2238s0096, Cagra.2281s0014, Cagra.2350s0082, Cagra.2495s0017,
Cagra.2542s0002, Cagra.2704s0001, Cagra.2761s0001, Cagra.2882s0006, Cagra.2991s0056, Cagra.3025s0002, Cagra.3346s0024, Cagra.3359s0004, Cagra.3427s0001, Cagra.3467s0040, Cagra.3474s0004, Cagra.3489s0004, Cagra.3501s0072, Cagra.3517s0058, Cagra.3745s0024, Cagra.3807s0010, Cagra.3834s0002, Cagra.4006s0024, Cagra.4273s0008, Cagra.4290s0021, Cagra.4395s0007, Cagra.4396s0064, Cagra.4408s0003, Cagra.4456s0010, Cagra.4909s0048,
Cagra.5118s0023, Cagra.5414s0061, Cagra.5647s0048, Cagra.5650s0006, Cagra.6160s0032, Cagra.6254s0044, Cagra.6254s0046, Cagra.6400s0003, Cagra.6692s0007, Cagra.6777s0016, Cagra.7234s0002, Cagra.7393s0004, Cagra.8407s0003, Cagra.8942s0003, Cagra.8967s0002
